Pathway: Ether lipid metabolism - Kushneria konosiri
KEGG pathway kus00565
Organism: Kushneria konosiri (Prokaryotes > Bacteria > other Gammaproteobacteria > Kushneria)
Derived from the reference map by orthology, which does not show that the pathway is active here.
Class: Metabolism > Lipid metabolism

Reactions:
O-1-Alk-1-enyl-2-acyl-sn-glycero-3-phosphoethanolamine => 1-(1-Alkenyl)-sn-glycero-3-phosphoethanolamine. O-1-Alk-1-enyl-2-acyl-sn-glycero-3-phosphoethanolamine + H2O <=> 1-(1-Alkenyl)-sn-glycero-3-phosphoethanolamine + Carboxylate (R07379, EC 3.1.1.4). Catalysed by phospholipase A1/A2: B9G99_00715.
1-Radyl-2-acyl-sn-glycero-3-phosphocholine => 1-Organyl-2-lyso-sn-glycero-3-phosphocholine. 1-Radyl-2-acyl-sn-glycero-3-phosphocholine + H2O <=> 1-Organyl-2-lyso-sn-glycero-3-phosphocholine + Carboxylate (R07387, EC 3.1.1.4). Catalysed by phospholipase A1/A2: B9G99_00715.
